One subsystem of EMBL GEMs Methylotenera mobilis JLW8, a genome-scale metabolic model of Methylotenera mobilis JLW8: 3 reactions and 4 genes.
The model file names no subsystems; reactions are grouped by the subsystem or pathway that their identifiers have in BiGG, VMH, KEGG or MetaCyc, so a group may be only a fragment of its pathway.

- ATP + L-Glutamate + Ammonium -> ADP + L-Glutamine + H+ + Phosphate in the cytosol. Glutamine synthetase (EC 6.3.1.2), encoded by WP_015833075.1.
- L-Glutamine + H2O -> L-Glutamate + Ammonium in the cytosol. Glutaminase (EC 6.3.5.5), encoded by WP_015832274.1.
- 2-Oxoglutarate + L-Glutamine + H+ + Nicotinamide adenine dinucleotide phosphate - reduced -> 2 L-Glutamate + Nicotinamide adenine dinucleotide phosphate in the cytosol. Glutamate synthase (NADPH) (EC 1.4.1.13), encoded by WP_015833245.1 and WP_015833246.1.

Genes: WP_015833075.1, WP_015832274.1, WP_015833245.1, WP_015833246.1

Subsystem: Glutamate metabolism